EMBL GEMs Spiroplasma poulsonii MSRO, a genome-scale metabolic model of Spiroplasma poulsonii MSRO: subsystems with one or two reactions
The model file names no subsystems; reactions are grouped by the subsystem or pathway that their identifiers have in BiGG, VMH, KEGG or MetaCyc, so a group may be only a fragment of its pathway.

Nucleotides
1. Adenylate kinase (d form) (ADKd)
   DAMP + DATP ⇌ 2 DADP  (cytosol)
   Genes: WP_040092947.1
2. Adenylate kinase (CYTK2_1)
   CTP + DCMP ⇌ CDP + DCDP  (cytosol)

IMP Biosynthesis
1. Phosphoribosylaminoimidazole carboxylase (AIRCr), EC 4.1.1.21
   5-amino-1-(5-phospho-D-ribosyl)imidazole + CO2 ⇌ 5-amino-1-(5-phospho-D-ribosyl)imidazole-4-carboxylate + H+  (cytosol)

TCA cycle
1. Pyruvate dehydrogenase (dihydrolipoamide dehydrogenase) reversible (PDHcr), EC 1.8.1.4
   Nicotinamide adenine dinucleotide + Dihydrolipoamide → H+ + Nicotinamide adenine dinucleotide - reduced + Lipoamide  (cytosol)
   Genes: WP_040093012.1
2. Oxoglutarate dehydrogenase (lipoamide) (AKGDa), EC 1.2.4.2
   2-Oxoglutarate + H+ + Lipoamide ⇌ CO2 + S Succinyldihydrolipoamide  (cytosol)

Cysteine Metabolism
1. Alanyl aminopeptidase (cys-gly) (AMPTASECG), EC 3.4.13.18
   Cys-Gly + H2O → L-Cysteine + Glycine  (cytosol)
   Genes: WP_040092687.1
2. Sulfate adenyltransferase (SADT2), EC 2.7.7.4
   ATP + GTP + H2O + Sulfate → Adenosine 5'-phosphosulfate + GDP + Phosphate + Diphosphate  (cytosol)
   Genes: WP_040094444.1

Sulfur metabolism
1. Adenosine 5'-phosphosulfate reductase; (APSR), EC 1.8.4.10
   Adenosine 5'-phosphosulfate + Reduced thioredoxin → AMP + 2 H+ + Sulfite + Oxidized thioredoxin  (cytosol)

Alanine and Aspartate Metabolism
1. Asparagine synthetase (ASNS2), EC 6.3.1.1
   L-Aspartate + ATP + Ammonium → AMP + L-Asparagine + H+ + Diphosphate  (cytosol)
   Genes: WP_040092433.1

Transport, ABC system
1. Choline sulfate ABC transporter (CHOLSabc)
   ATP [cytosol] + H2O [cytosol] + Choline sulfate [periplasm] → ADP [cytosol] + H+ [cytosol] + Phosphate [cytosol] + Choline sulfate [cytosol]

Alternate Carbon and Nitrogen source, Amines and Polyamines Metabolism
1. CHOLINE-SULFATASE-RXN (CHOLSH), EC 3.1.6.6
   H2O + Choline sulfate → Choline + H+ + Sulfate  (cytosol)

Purine metabolism
1. Deoxyadenosine kinase (DADNK), EC 2.7.1.76
   ATP + Deoxyadenosine → ADP + DAMP + H+  (cytosol)
   Genes: WP_040093117.1

Fatty Acid Metabolism
1. FAO10
   ATP + 9 Coenzyme A + 7 Flavin adenine dinucleotide oxidized + 8 H2O + 8 Nicotinamide adenine dinucleotide + Octadecenoate (n-C18:1) → 9 Acetyl-CoA + AMP + 7 Flavin adenine dinucleotide reduced + 8 H+ + 8 Nicotinamide adenine dinucleotide - reduced + Diphosphate  (cytosol)

Fructose and mannose metabolism
1. D Fructose 1 phosphate D glyceraldehyde 3 phosphate lyase (FBA2), EC 4.1.2.13
   D-Fructose 1-phosphate ⇌ Dihydroxyacetone phosphate + D-Glyceraldehyde  (cytosol)
   Genes: WP_040094511.1

Glycine, serine and threonine metabolism
1. Glycine-cleavage complex (GCCa), EC 1.4.4.2
   Glycine + H+ + Lipoylprotein → CO2 + S Aminomethyldihydrolipoylprotein  (cytosol)

One carbon pool by folate
1. Glycine cleavage complex (GCCb), EC 2.1.2.10
   5,6,7,8-Tetrahydrofolate + S Aminomethyldihydrolipoylprotein → 5,10-Methylenetetrahydrofolate + Ammonium + Dihydrolipolprotein  (cytosol)

Glutamate metabolism
1. Glutamate dehydrogenase (NADP) (GLUDy), EC 1.4.1.4
   L-Glutamate + H2O + Nicotinamide adenine dinucleotide phosphate ⇌ 2-Oxoglutarate + H+ + Nicotinamide adenine dinucleotide phosphate - reduced + Ammonium  (cytosol)

ATP-driven transport
1. Glycine transport via ABC system (GLYabc)
   ATP [cytosol] + H2O [cytosol] + Glycine [extracellular space] → ADP [cytosol] + Glycine [cytosol] + H+ [cytosol] + Phosphate [cytosol]
2. L-threonine transport via ABC system (THRabc)
   ATP [cytosol] + H2O [cytosol] + L-Threonine [extracellular space] → ADP [cytosol] + H+ [cytosol] + Phosphate [cytosol] + L-Threonine [cytosol]

Methylglyoxal Metabolism
1. Hydroxyacylglutathione hydrolase (GLYOX), EC 3.1.2.6
   H2O + (R)-S-Lactoylglutathione → Reduced glutathione + H+ + D-Lactate  (cytosol)
   Genes: WP_040093775.1
2. Methylglyoxal synthase (MGSA), EC 4.2.3.3
   Dihydroxyacetone phosphate → Methylglyoxal + Phosphate  (cytosol)
   Genes: none (spontaneous)

Calvin cycle/Pentose phosphate pathway
1. Glyoxalase I; Ni-dependent (GLYOX_1), EC 4.4.1.5
   (R)-S-Lactoylglutathione ⇌ Reduced glutathione + Methylglyoxal  (cytosol)

Central Metabolism
1. Isobutyryl-CoA mutase (IBTMr), EC 5.4.99.13
   Butanoyl-CoA ⇌ Isobutyryl-CoA  (cytosol)

Amino acids and related molecules
1. L methionine R oxide reductase  trdrd (METSR_R1)
   Reduced thioredoxin + L methionine R oxide → H2O + L-Methionine + Oxidized thioredoxin  (cytosol)
   Genes: WP_084217956.1
2. L methionine R oxide  H2O2 (METSR_R2)
   Hydrogen peroxide + L-Methionine → H2O + L methionine R oxide  (cytosol)
   Genes: WP_084217956.1

NAD Metabolism
1. Nicotinate-mononucleotide adenylyltransferase (NADS2), EC 6.3.5.1
   ATP + Deamino-NAD+ + L-Glutamine + H2O → AMP + L-Glutamate + H+ + Nicotinamide adenine dinucleotide + Diphosphate  (cytosol)
   Genes: WP_040093452.1
2. Purine nucleoside phosphorylase (PNP), EC 2.4.2.1
   Phosphate + N Ribosylnicotinamide C11H15N2O5 ⇌ H+ + Nicotinamide + Alpha-D-Ribose 1-phosphate  (cytosol)
   Genes: WP_040092962.1 or WP_052443425.1 or WP_084217933.1

Biomass and maintenance functions
1. Nucleoside-triphosphatase (ATP) (NTP1), EC 3.6.4.9
   ATP + H2O → ADP + H+ + Phosphate  (cytosol)
   Genes: WP_040092416.1 or WP_040092708.1 or WP_040093992.1
2. ATP maintenance requirement (ATPM), EC 3.6.1.15, 3.6.1.3, 3.6.1.5
   ATP + H2O → ADP + H+ + Phosphate  (cytosol)
   Genes: none (spontaneous)

Anaplerotic Reactions
1. Inorganic diphosphatase (PPA), EC 3.6.1.1
   H2O + Diphosphate → H+ + 2 Phosphate  (cytosol)
   Genes: WP_040093118.1

CoA Biosynthesis
1. 4'-Phosphopantothenate:L-cysteine ligase (PPNCL3), EC 6.3.2.5
   D-4'-Phosphopantothenate + ATP + L-Cysteine → N-((R)-4-Phosphopantothenoyl)-L-cysteine + AMP + H+ + Diphosphate  (cytosol)

Histidine metabolism
1. Phosphoribosylpyrophosphate synthetase (PRPPS), EC 2.7.6.1
   ATP + Alpha-D-Ribose 5-phosphate ⇌ AMP + H+ + 5-Phospho-alpha-D-ribose 1-diphosphate  (cytosol)
   Genes: WP_040094265.1

Vitamin B6 metabolism
1. Pyridoxine oxidase (PYDXNO), EC 1.4.3.5
   O2 + Pyridoxine → Hydrogen peroxide + Pyridoxal  (cytosol)

Oxidoreduction of electron transfer metabolites
1. Succinyl-coA reductase (NADPH) (SSCOARy), EC 1.2.1.76
   H+ + Nicotinamide adenine dinucleotide phosphate - reduced + Succinyl-CoA ⇌ Coenzyme A + Nicotinamide adenine dinucleotide phosphate + Succinic semialdehyde  (cytosol)
   Genes: WP_040093098.1

FUM transport
1. Succinate:fumarate antiporter (SUCFUMt)
   Succinate [cytosol] + Fumarate [extracellular space] ⇌ Fumarate [cytosol] + Succinate [extracellular space]

Valine, leucine, and isoleucine metabolism
1. Valine dehydrogenase (VALDHr), EC 1.4.1.23, 1.4.1.9
   H2O + Nicotinamide adenine dinucleotide + L-Valine ⇌ 3-Methyl-2-oxobutanoate + H+ + Nicotinamide adenine dinucleotide - reduced + Ammonium  (cytosol)